One subsystem of Gut microbiome atlas model msp_0701, a genome-scale metabolic model of unclassified Pseudoflavonifractor (metagenomic species pangenome msp_0701): 5 reactions.
The model file names no subsystems; reactions are grouped by the subsystem or pathway that their identifiers have in BiGG, VMH, KEGG or MetaCyc, so a group may be only a fragment of its pathway.

1. ATP:D-glucose 6-phosphotransferase, EC 2.7.1.1, 2.7.1.2
   ATP + D-Glucose => ADP + D-glucose-6-phosphate  (cytosol)

2. myo-Inositol:NAD+ 2-oxidoreductase, EC 1.1.1.18
   NADH + H+ + 2-Inosose => NAD + L-Inositol  (cytosol)

3. 1D-myo-Inositol 3-phosphate phosphahydrolase, EC 3.1.3.25
   H2O + Inositol 3-phosphate => Phosphate + H+ + L-Inositol  (cytosol)

4. dTTP:alpha-D-glucose-1-phosphate thymidylyltransferase, EC 2.7.7.24, 2.7.7.33
   Glucose-1-phosphate + TTP <=> PPi + dTDPglucose  (cytosol)

5. dTDPglucose 4,6-hydro-lyase, EC 4.2.1.46
   dTDPglucose => H2O + dTDP-4-oxo-6-deoxy-D-glucose  (cytosol)

Subsystem: Streptomycin biosynthesis